Organism: Solanum tuberosum
Source: MapMan bin assignment (Mercator4 v7, UniTato)

Genes assigned to this bin (1):
- Soltu.DM.03G031750

MapMan bin: DNA damage response > DNA damage sensing and signalling > ATR pathway > 9-1-1 DNA damage sensor complex > component *(HUS1)
Identifier: 13.1.2.1.3
Parent bin: DNA damage response > DNA damage sensing and signalling > ATR pathway > 9-1-1 DNA damage sensor complex
